Organism: Setaria viridis
Source: MapMan bin assignment (PLAZA 5.0)

Genes assigned to this bin (2):
- LOC117850389 (cytochrome P450 94B3)
- LOC117866210 (cytochrome P450 94B3)

MapMan bin: Phytohormone action > jasmonic acid > conjugation and degradation > jasmonoyl-amino acid hydroxylase
Identifier: 11.7.3.4
Parent bin: Phytohormone action > jasmonic acid > conjugation and degradation
